Histidine metabolism in Legionella brunensis ATCC 43878
Subsystem of EMBL GEMs Legionella brunensis ATCC 43878, a genome-scale metabolic model of Legionella brunensis ATCC 43878. It holds 14 reactions and 16 genes.
The model file names no subsystems; reactions are grouped by the subsystem or pathway that their identifiers have in BiGG, VMH, KEGG or MetaCyc, so a group may be only a fragment of its pathway.

- ATP + Alpha-D-Ribose 5-phosphate <-> AMP + H+ + 5-Phospho-alpha-D-ribose 1-diphosphate in the cytosol. Phosphoribosylpyrophosphate synthetase (EC 2.7.6.1), encoded by WP_058441822.1 or WP_058442292.1 or WP_058442879.1.
- ATP + 5-Phospho-alpha-D-ribose 1-diphosphate -> Diphosphate + 1-(5-Phosphoribosyl)-ATP in the cytosol. ATP phosphoribosyltransferase (EC 2.4.2.17), encoded by WP_058440536.1.
- H2O + 1-(5-Phosphoribosyl)-ATP -> H+ + Diphosphate + 1-(5-Phosphoribosyl)-AMP in the cytosol. Phosphoribosyl-ATP pyrophosphatase (EC 3.6.1.31), encoded by WP_058440529.1.
- H2O + 1-(5-Phosphoribosyl)-AMP -> 1-(5-Phosphoribosyl)-5-[(5-phosphoribosylamino)methylideneamino]imidazole-4-carboxamide in the cytosol. Phosphoribosyl-AMP cyclohydrolase (EC 3.5.4.19), encoded by WP_058440529.1.
- 1-(5-Phosphoribosyl)-5-[(5-phosphoribosylamino)methylideneamino]imidazole-4-carboxamide <-> 5-[(5-phospho-1-deoxyribulos-1-ylamino)methylideneamino]-1-(5-phosphoribosyl)imidazole-4-carboxamide in the cytosol. 1-(5-phosphoribosyl)-5-[(5-phosphoribosylamino)methylideneamino)imidazole-4-carboxamide isomerase (EC 5.3.1.16), encoded by WP_058440531.1.
- L-Glutamine + 5-[(5-phospho-1-deoxyribulos-1-ylamino)methylideneamino]-1-(5-phosphoribosyl)imidazole-4-carboxamide -> 5-Amino-1-(5-Phospho-D-ribosyl)imidazole-4-carboxamide + D-erythro-1-(Imidazol-4-yl)glycerol 3-phosphate + L-Glutamate + H+ in the cytosol. Imidazole-glycerol-3-phosphate synthase (EC 4.1.3.-), encoded by WP_058440530.1 and WP_058440532.1.
- D-erythro-1-(Imidazol-4-yl)glycerol 3-phosphate -> H2O + 3-(Imidazol-4-yl)-2-oxopropyl phosphate in the cytosol. Imidazoleglycerol-phosphate dehydratase (EC 4.2.1.19), encoded by WP_058440533.1.
- L-Glutamate + 3-(Imidazol-4-yl)-2-oxopropyl phosphate -> 2-Oxoglutarate + L-Histidinol phosphate in the cytosol. Histidinol-phosphate transaminase (EC 2.6.1.9), encoded by WP_058440534.1.
- H2O + L-Histidinol phosphate -> L-Histidinol + Phosphate in the cytosol. Histidinol-phosphatase (EC 3.1.3.15), encoded by WP_058440533.1 or WP_058441170.1.
- H2O + L-Histidinol + 2 NAD+ -> 3 H+ + L-Histidine + 2 NADH in the cytosol. Histidinol dehydrogenase (EC 1.1.1.23), encoded by WP_058440535.1.
- L-Histidine -> Ammonium + Urocanate in the cytosol. Histidase r (EC 4.3.1.3), encoded by WP_058442502.1.
- H2O + Urocanate -> 4-Imidazolone-5-propanoate in the cytosol. Urocanase (EC 4.2.1.49), encoded by WP_058442503.1.
- H2O + 4-Imidazolone-5-propanoate -> H+ + N-Formimidoyl-L-glutamate in the cytosol. Imidazolonepropionase (EC 3.5.2.7), encoded by WP_058440912.1.
- H+ + H2O + N-Formimidoyl-L-glutamate -> L-Glutamate + Formamide in the cytosol. Formimidoylglutamase (EC 3.5.3.8), encoded by WP_058440914.1.

Genes: WP_058440536.1, WP_058440914.1, WP_058442502.1, WP_058440535.1, WP_058440533.1, WP_058441170.1, WP_058440534.1, WP_058440530.1, WP_058440532.1, WP_058440912.1, WP_058440529.1, WP_058440531.1, WP_058441822.1, WP_058442292.1, WP_058442879.1, WP_058442503.1